Organism: Rattus norvegicus (translated from human by orthology)
Evidence: text mining, prediction, high-throughput screens or automatic expansion of pathway diagrams; not curated as such by hand

Text-mined or predicted regulation:
Transcription factors without a cited paper, each regulates transcription of [this gene product]: A0A8I5ZMQ8 [PAZAR, DoRothEA confidence D]

Target: A0A0G2K9V9
Identifier: A0A0G2K9V9